Two-component system - Maricaulis maris
KEGG pathway mmr02020
Organism: Maricaulis maris (Prokaryotes > Bacteria > Alphaproteobacteria > Maricaulis)
Derived from the reference map by orthology, which does not show that the pathway is active here.
Only part of this genome's gene assignments is listed here.
Class: Environmental Information Processing > Signal transduction

Interactions and regulation (reference wiring, genes placed by orthology)
- Key: -> activation, -| inhibition, => induced expression, =| repressed expression, --- binding, -+- dissociation, ..> indirect effect, -/- lost interaction, ... state change.
- Mmar10_0713 [mcp] -> Mmar10_0661 [cheB] (phosphorylation)
- Mmar10_0661 [cheB] -| Mmar10_0713 [mcp] (demethylation)

Genes
- Mmar10_2706: respiratory nitrate reductase alpha subunit apoprotein [K00370; EC 1.7.5.1, 1.7.99.-]
- Mmar10_2705: respiratory nitrate reductase beta subunit [K00371; EC 1.7.5.1, 1.7.99.-]
- Mmar10_2703: respiratory nitrate reductase gamma subunit [K00374; EC 1.7.5.1, 1.7.99.-]
- Mmar10_0185: ubiquinol-cytochrome c reductase, iron-sulfur subunit [K00411; EC 7.1.1.8]
- Mmar10_0736: ubiquinol-cytochrome c reductase, iron-sulfur subunit [K00411; EC 7.1.1.8]
- Mmar10_0738: cytochrome c1 [K00413]
- Mmar10_0542: acetyl-CoA acetyltransferase [K00626; EC 2.3.1.9]
- Mmar10_0697: acetyl-CoA acetyltransferase [K00626; EC 2.3.1.9]
- Mmar10_2663: acetyl-CoA acetyltransferase [K00626; EC 2.3.1.9]
- Mmar10_2665: acetyl-CoA acetyltransferase [K00626; EC 2.3.1.9]
- Mmar10_2404: Alkaline phosphatase [K01113; EC 3.1.3.1]
- Mmar10_2917: Glutaminase [K01425; EC 3.5.1.2]
- Mmar10_1330: L-glutamine synthetase [K01915; EC 6.3.1.2]
- Mmar10_0396: phosphate ABC transporter substrate-binding protein, PhoT family [K02040]
- Mmar10_1519: cytochrome oxidase assembly [K02259; EC 1.17.99.9]
- Mmar10_0419: type II and III secretion system protein [K02280]
- Mmar10_1257: flagellin domain protein [K02406]
- Mmar10_1961: flagellin domain protein [K02406]
- Mmar10_2286: flagellin domain protein [K02406]
- Mmar10_2519: MotA/TolQ/ExbB proton channel [K02556]
- Mmar10_0713: methyl-accepting chemotaxis sensory transducer [K03406]
- Mmar10_0661: response regulator receiver modulated CheB methylesterase [K03412; EC 3.1.1.61, 3.5.1.44]
- Mmar10_2544: putative signal transduction histidine kinase [K07778; EC 2.7.13.3]
- Mmar10_0178: putative cation efflux system transmembrane protein [K07787]
- Mmar10_0177: conserved hypothetical protein [K07798]
- Mmar10_0431: cytochrome c, class I [K08738]
- Mmar10_1835: cytochrome c, class I [K08738]
- Mmar10_2635: cyclic nucleotide-binding protein [K10914]
- Mmar10_0682: two component, sigma54 specific, transcriptional regulator, Fis family [K10943]
- Mmar10_1003: type I secretion outer membrane protein, TolC family [K12340]
- Mmar10_2494: outer membrane efflux protein [K12340]
- Mmar10_1929: periplasmic sensor hybrid histidine kinase [K13587; EC 2.7.13.3]
